Organism: Aegilops tauschii
Source: MapMan bin assignment (PLAZA 5.0)

Genes assigned to this bin (3):
- AET4Gv20212600
- AET7Gv20635600
- AET5Gv20664300

MapMan bin: Nucleotide metabolism > pyrimidines > salvage pathway > uridine/cytidine kinase (UCK)
Identifier: 6.2.2.1
Parent bin: Nucleotide metabolism > pyrimidines > salvage pathway
